One subsystem of EMBL GEMs Listeria rocourtiae FSL F6 920, a genome-scale metabolic model of Listeria rocourtiae FSL F6 920: 6 reactions and 6 genes.
The model file names no subsystems; reactions are grouped by the subsystem or pathway that their identifiers have in BiGG, VMH, KEGG or MetaCyc, so a group may be only a fragment of its pathway.

reaction | equation | compartment | EC | gene rule | PMID
Methylglyoxal synthase | Dihydroxyacetone phosphate -> Methylglyoxal + Phosphate | cytosol | 4.2.3.3 | WP_036070885.1 (can also be spontaneous) | -
Aldose reductase (methylglyoxal) | H+ + Methylglyoxal + NADPH -> Acetol + NADP+ | cytosol | 1.1.1.- | WP_036072948.1 | -
D-Lactaldehyde:NAD+ 1-oxidoreductase | H+ + Methylglyoxal + NADH -> D-Lactaldehyde + NAD+ | cytosol | 1.1.1.79 | WP_036070825.1 | -
Lacaldehyde reductase (R-propane-1,2-diol forming) | H+ + D-Lactaldehyde + NADH <-> (R)-Propane-1,2-diol + NAD+ | cytosol | 1.1.1.77 | - | -
Lactoylglutathione lyase | Reduced glutathione + Methylglyoxal -> (R)-S-Lactoylglutathione | cytosol | 4.4.1.5 | WP_036072264.1 | -
Hydroxyacylglutathione hydrolase | H2O + (R)-S-Lactoylglutathione -> Reduced glutathione + H+ + D-Lactate | cytosol | 3.1.2.6 | WP_036072768.1 or WP_036072988.1 | -

Subsystem: Methylglyoxal Metabolism